Base excision repair - Pristimantibacillus lignocellulolyticus
KEGG pathway plig03410
Organism: Pristimantibacillus lignocellulolyticus (Prokaryotes > Bacteria > Bacilli > Pristimantibacillus)
Projected from a reference pathway through KEGG orthologs, so not all of it need apply to this organism.
Class: Genetic Information Processing > Replication and repair

Base excision repair (BER) is the predominant DNA damage repair pathway for the processing of small base lesions, derived from oxidation and alkylation damages. BER is normally defined as DNA repair initiated by lesion-specific DNA glycosylases and completed by either of the two sub-pathways: short-patch BER where only one nucleotide is replaced and long-patch BER where 2-13 nucleotides are replaced. Each sub-pathway of BER relies on the formation of protein complexes that assemble at the site of the DNA lesion and facilitate repair in a coordinated fashion. This process of complex formation appears to provide an increase in specificity and efficiency to the BER pathway, thereby facilitating the maintenance of genome integrity by preventing the accumulation of highly toxic repair intermediates.

Genes:
- nth (NAG76_19720): endonuclease III [K10773; EC 3.2.2.-, 4.2.99.18]
- NAG76_14360: uracil-DNA glycosylase [K03648; EC 3.2.2.27]
- mutY (NAG76_01090): A/G-specific adenine glycosylase [K03575; EC 3.2.2.31]
- NAG76_12080: DNA-3-methyladenine glycosylase [K03652; EC 3.2.2.21]
- NAG76_19235: endonuclease VIII [K10563; EC 3.2.2.23, 4.2.99.18]
- mutM (NAG76_22135): DNA-formamidopyrimidine glycosylase [K10563; EC 3.2.2.23, 4.2.99.18]
- NAG76_09665: DNA-3-methyladenine glycosylase 2 family protein [K01247; EC 3.2.2.21]
- NAG76_10415: exodeoxyribonuclease III [K01142; EC 3.1.11.2]
- NAG76_12890: deoxyribonuclease IV [K01151; EC 3.1.21.2]
- polA (NAG76_22140): DNA polymerase I [K02335; EC 2.7.7.7]
- recJ (NAG76_13915): single-stranded-DNA-specific exonuclease RecJ [K07462; EC 3.1.-.-]
- ligA (NAG76_07950): NAD-dependent DNA ligase LigA [K01972; EC 6.5.1.2]
